L-arginine biosynthesis in Desulfolutivibrio sulfodismutans

Class: Amino-acid biosynthesis. Proteins placed by automatic annotation (unreviewed entries).

Sub-pathway: N(2)-acetyl-L-ornithine from L-glutamate
Step 1 of 4: amino-acid N-acetyltransferase (EC 2.3.1.1); glutamate N-acetyltransferase (EC 2.3.1.35). Genes: argJ (G3N56_17945, A0A7K3NR61)
  L-glutamate + acetyl-CoA = N-acetyl-L-glutamate + CoA + H(+) [RHEA:24292]
  N(2)-acetyl-L-ornithine + L-glutamate = N-acetyl-L-glutamate + L-ornithine [RHEA:15349]
Step 2 of 4: acetylglutamate kinase (EC 2.7.2.8). Genes: argB (G3N56_11385, A0A7K3NMB9)
  N-acetyl-L-glutamate + ATP = N-acetyl-L-glutamyl 5-phosphate + ADP [RHEA:14629]
Step 3 of 4: N-acetyl-gamma-glutamyl-phosphate reductase (EC 1.2.1.38). Genes: argC (G3N56_10750, A0A7K3NM10)
  N-acetyl-L-glutamate 5-semialdehyde + phosphate + NADP(+) = N-acetyl-L-glutamyl 5-phosphate + NADPH + H(+) [RHEA:21588]
Step 4 of 4: acetylornithine transaminase (EC 2.6.1.11). Genes: argD (G3N56_08775, A0A7K3NLW8)
  N(2)-acetyl-L-ornithine + 2-oxoglutarate = N-acetyl-L-glutamate 5-semialdehyde + L-glutamate [RHEA:18049]

Sub-pathway: carbamoyl phosphate from bicarbonate
Step 1 of 1: carbamoyl-phosphate synthase (glutamine-hydrolyzing) (EC 6.3.5.5). Genes: carA (G3N56_12305, A0A7K3NMT4)
  hydrogencarbonate + L-glutamine + 2 ATP + H2O = carbamoyl phosphate + L-glutamate + 2 ADP + phosphate + 2 H(+) [RHEA:18633]
  L-glutamine + H2O = L-glutamate + NH4(+) [RHEA:15889]
Step 1 of 1: carbamoyl-phosphate synthase (glutamine-hydrolyzing) (EC 6.3.5.5); carbamoyl-phosphate synthase (ammonia) (EC 6.3.4.16). Genes: carB (G3N56_14930, A0A7K3NPI5)
  hydrogencarbonate + L-glutamine + 2 ATP + H2O = carbamoyl phosphate + L-glutamate + 2 ADP + phosphate + 2 H(+) [RHEA:18633]
  hydrogencarbonate + NH4(+) + 2 ATP = carbamoyl phosphate + 2 ADP + phosphate + 2 H(+) [RHEA:18029]

Sub-pathway: L-arginine from L-ornithine and carbamoyl phosphate
Step 2 of 3: argininosuccinate synthase (EC 6.3.4.5). Genes: argG (G3N56_19720, A0A7K3NS47)
  L-citrulline + L-aspartate + ATP = 2-(N(omega)-L-arginino)succinate + AMP + diphosphate + H(+) [RHEA:10932]
Step 3 of 3: argininosuccinate lyase (EC 4.3.2.1). Genes: argH (G3N56_14415, A0A7K3NP10)
  2-(N(omega)-L-arginino)succinate = fumarate + L-arginine [RHEA:24020]
